# Mien1
Organism: Mus musculus (translated from human by orthology)
Modification: phosphorylation
Evidence: text mining, prediction, high-throughput screens or automatic expansion of pathway diagrams; not curated as such by hand; the effect may be indirect
Protein name: Migration and invasion enhancer 1

Proteins and sites reported downstream:
- Anxa2: Tyr24 [REACH; PMID 26272794, 31552186]
- Ptk2: Tyr925 [REACH; PMID 27462783]; Tyr956 [REACH; PMID 27462783]